# retinoid cycle metabolic pathway

Organism: Sus scrofa
Source: Rat Genome Database Pathway Ontology annotations
Evidence codes: ISO sequence orthology

The series of reactions involved in the regeneration of the visual chromophore 11-cis retinal from the all-trans retinal released from the light -activated rhodopsin.

Genes annotated directly (14):
- RBP3 (retinol binding protein 3): ISO PMID:21447403
- RPE65 (retinoid isomerohydrolase RPE65): ISO PMID:21447403; ISO PMID:21785167
- RLBP1 (retinaldehyde binding protein 1): ISO PMID:20188572
- ABCA4 (ATP binding cassette subfamily A member 4): ISO PMID:21447403
- RDH8 (retinol dehydrogenase 8): ISO PMID:21447403
- RHO (rhodopsin): ISO PMID:21704730
- RDH10 (retinol dehydrogenase 10): ISO PMID:21447403
- LRAT (lecithin retinol acyltransferase): ISO PMID:21447403
- RBP1 (retinol binding protein 1): ISO PMID:21447403
- OPN1LW (opsin 1, long wave sensitive): ISO PMID:21704730
- RDH5 (retinol dehydrogenase 5): ISO PMID:21447403
- OPN1SW (opsin 1, short wave sensitive): ISO PMID:21704730
- RDH12 (retinol dehydrogenase 12): ISO PMID:21447403
- RDH11 (retinol dehydrogenase 11): ISO PMID:21447403

Identifier: PW:0001005
Synonyms: visual cycle metabolic pathway
Parent terms: is a retinoid metabolic pathway
Child terms with annotated genes: altered retinoid cycle metabolic pathway (6)
